Jansen's metaphyseal chondrodysplasia
Mus musculus, Rat Genome Database disease ontology annotations

A metaphyseal dysplasia that has material basis in mutation in PTH receptor which results in short-limbed dwarfism.

Identifier: DOID:0080020
Synonyms: Jansen disease; Jansen metaphyseal chondrodysplasia; Jansen metaphyseal dysostosis; Jansen type metaphyseal chondrodysplasia; metaphyseal chondrodysplasia Murk Jansen type
Parent terms: is a autosomal dominant disease; is a metaphyseal dysplasia
Evidence codes: ISO sequence orthology

Genes annotated directly (1):
- Pth1r (parathyroid hormone 1 receptor): ISO from CTD; ISO from OMIM; ISO from ClinVar PMID:10487664
